Tricarboxylic acid cycle in Enterococcus asini ATCC 700915

Class: Carbohydrate metabolism. Proteins placed by automatic annotation (unreviewed entries).

Sub-pathway: isocitrate from oxaloacetate
Step 1 of 2: citrate synthase (unknown stereospecificity) (EC 2.3.3.16); citrate (Si)-synthase (EC 2.3.3.1). Genes: UAS_02071 (R2SAK6)
  oxaloacetate + acetyl-CoA + H2O = citrate + CoA + H(+) [RHEA:16845]
Step 2 of 2: aconitate hydratase (EC 4.2.1.3). Genes: UAS_02072 (R2RNX7)
  citrate = D-threo-isocitrate [RHEA:10336]
